Na+-translocating Fd:NADH oxidoreductase in Methanosarcina mazei Go1

Genome GCF_000007065.1 (Euryarchaeota); 1 of 6 orthologous groups present.

- RnfC, Na+-translocating ferredoxin:NAD+ oxidoreductase  RNF, RnfC subunit (COG4656; EC 7.2.1.2): MM_RS08080 (WP_011033511.1, 346 aa)
Not found in this genome: RnfA (COG4657), RnfB (COG2878), RnfD (COG4658), RnfE (COG4660), RnfG (COG4659)
